L-leucine biosynthesis in Trichoderma virens Gv29-8

Class: Amino-acid biosynthesis. Proteins placed by automatic annotation (unreviewed entries).

Sub-pathway: L-leucine from 3-methyl-2-oxobutanoate
Step 2 of 4: 3-isopropylmalate dehydratase (EC 4.2.1.33). Genes: TRIVIDRAFT_83353 (G9MZ36)
  (2R,3S)-3-isopropylmalate = (2S)-2-isopropylmalate [RHEA:32287]
